Organism: Actinopolyspora saharensis. Proteins placed by automatic annotation (unreviewed entries).

Sub-pathway: 5-aminolevulinate from L-glutamyl-tRNA(Glu)
Step 1 of 2: glutamyl-tRNA reductase (EC 1.2.1.70). Genes: hemA (SAMN04489718_3556, A0A1H1GBZ2)
  (S)-4-amino-5-oxopentanoate + tRNA(Glu) + NADP(+) = L-glutamyl-tRNA(Glu) + NADPH + H(+) [RHEA:12344]
Step 2 of 2: glutamate-1-semialdehyde 2,1-aminomutase (EC 5.4.3.8). Genes: hemL (SAMN04489718_3564, A0A1H1GDE7)
  (S)-4-amino-5-oxopentanoate = 5-aminolevulinate [RHEA:14265]

Sub-pathway: coproporphyrinogen-III from 5-aminolevulinate
Step 1 of 4: porphobilinogen synthase (EC 4.2.1.24). Genes: SAMN04489718_3559 (A0A1H1GC02)
  2 5-aminolevulinate = porphobilinogen + 2 H2O + H(+) [RHEA:24064]
Step 4 of 4: uroporphyrinogen decarboxylase (EC 4.1.1.37). Genes: hemE (SAMN04489718_0128, A0A1H0XZK0)
  uroporphyrinogen III + 4 H(+) = coproporphyrinogen III + 4 CO2 [RHEA:19865]

Pathway: protoporphyrin-IX biosynthesis (porphyrin-containing compound metabolism) in Actinopolyspora saharensis.
